EMBL GEMs Marinilactibacillus piezotolerans Marseille P2378: Membrane Lipid Metabolism
Organism: Marinilactibacillus piezotolerans Marseille P2378
33 reactions and 10 genes.
The model file names no subsystems; reactions are grouped by the subsystem or pathway that their identifiers have in BiGG, VMH, KEGG or MetaCyc, so a group may be only a fragment of its pathway.

reaction | equation | compartment | EC | gene rule | PMID
ACACT1r: Acetyl-CoA C-acetyltransferase | 2 Acetyl-CoA <=> Acetoacetyl-CoA + CoA | cytosol | 2.3.1.9 | WP_080145917.1 | -
HACD1: 3-hydroxyacyl-CoA dehydrogenase (acetoacetyl-CoA) | Acetoacetyl-CoA + H+ + NADH <=> (S)-3-Hydroxybutanoyl-CoA + NAD+ | cytosol | 1.1.1.35 | - | -
HACD1i: 3-hydroxyacyl-CoA dehydrogenase (acetoacetyl-CoA) | (S)-3-Hydroxybutanoyl-CoA + NAD+ => Acetoacetyl-CoA + H+ + NADH | cytosol | 1.1.1.35 | WP_080146893.1 | -
ACACT2r: Acetyl-CoA C-acyltransferase (butanoyl-CoA) (r) | Acetyl-CoA + Butanoyl-CoA <=> 3-Oxohexanoyl-CoA + CoA | cytosol | 2.3.1.9 | WP_080145917.1 | -
HACD2: 3-hydroxyacyl-CoA dehydrogenase (3-oxohexanoyl-CoA) | 3-Oxohexanoyl-CoA + H+ + NADH <=> (S)-3-Hydroxyhexanoyl-CoA + NAD+ | cytosol | 1.1.1.35 | - | -
ECOAH2: 3-hydroxyacyl-CoA dehydratase (3-hydroxyhexanoyl-CoA) | (S)-3-Hydroxyhexanoyl-CoA <=> H2O + Trans-Hex-2-enoyl-CoA | cytosol | 4.2.1.74 | - | -
ACOAD2f: Acyl-CoA dehydrogenase (hexanoyl-CoA) | FAD + Hexanoyl-CoA (n-C6:0CoA) <=> FADH2 + Trans-Hex-2-enoyl-CoA | cytosol | 1.3.99.3 | - | -
ACACT3r: Acetyl-CoA C-acyltransferase (hexanoyl-CoA) (r) | Acetyl-CoA + Hexanoyl-CoA (n-C6:0CoA) <=> 3-Oxooctanoyl-CoA + CoA | cytosol | 2.3.1.9 | - | -
HACD3: 3-hydroxyacyl-CoA dehydrogenase (3-oxooctanoyl-CoA) | 3-Oxooctanoyl-CoA + H+ + NADH <=> (S)-3-Hydroxyoctanoyl-CoA + NAD+ | cytosol | 1.1.1.35 | - | -
HACD3i: 3-hydroxyacyl-CoA dehydrogenase (3-oxooctanoyl-CoA) | (S)-3-Hydroxyoctanoyl-CoA + NAD+ => 3-Oxooctanoyl-CoA + H+ + NADH | cytosol | 1.1.1.35 | WP_080146893.1 | -
ACACT7r: Acetyl-CoA C-acyltransferase (tetradecanoyl-CoA) (r) | Acetyl-CoA + Tetradecanoyl-CoA (n-C14:0CoA) <=> 3-Oxohexadecanoyl-CoA + CoA | cytosol | 2.3.1.9 | - | -
ACCOAC: Acetyl-CoA carboxylase | Acetyl-CoA + ATP + Bicarbonate => ADP + H+ + Malonyl-CoA + Phosphate | cytosol | 6.4.1.2 | WP_080146341.1 and WP_080146343.1 and WP_080146344.1 and WP_080146345.1 | -
MCOATA: Malonyl-CoA-ACP transacylase | Acyl carrier protein + Malonyl-CoA <=> CoA + Malonyl-[acyl-carrier protein] | cytosol | 2.3.1.86 | WP_080146293.1 and WP_080146338.1 | -
KAS14: Beta-ketoacyl-ACP synthase | Acetyl-ACP + H+ + Malonyl-[acyl-carrier protein] => Acyl carrier protein + Acetoacetyl-ACP + CO2 | cytosol | 2.3.1.86 | WP_080146335.1 or WP_080146340.1 | -
ACOATA: Acetyl-CoA ACP transacylase | Acyl carrier protein + Acetyl-CoA <=> Acetyl-ACP + CoA | cytosol | 2.3.1.86 | WP_080146335.1 or (WP_080146293.1 and WP_080146335.1) | -
KAS15: Beta-ketoacyl-ACP synthase (2) | Acetyl-CoA + H+ + Malonyl-[acyl-carrier protein] => Acetoacetyl-ACP + CO2 + CoA | cytosol | 2.3.1.180 | WP_080146335.1 | -
MACPD: Malonyl-ACP decarboxylase | H+ + Malonyl-[acyl-carrier protein] => Acetyl-ACP + CO2 | cytosol | 4.1.1.87 | WP_080146335.1 | -
ACOAD1f: Acyl-CoA dehydrogenase (butanoyl-CoA) | Butanoyl-CoA + FAD <=> Crotonoyl-CoA + FADH2 | cytosol | 1.3.99.3 | - | -
ACOAD6f: Acyl-CoA dehydrogenase (tetradecanoyl-CoA) | FAD + Tetradecanoyl-CoA (n-C14:0CoA) <=> FADH2 + Trans-Tetradec-2-enoyl-CoA | cytosol | 1.3.99.3 | - | -
CTECOAI6: 3-cis-2-trans-enoyl-CoA isomerase | Tetradecenoyl-CoA (n-C14:1CoA) <=> Trans-Tetradec-2-enoyl-CoA | cytosol | 5.3.3.8 | WP_080146893.1 | -
ACOAD8f: Acyl-CoA dehydrogenase (octadecanoyl-CoA) | FAD + Stearoyl-CoA (n-C18:0CoA) <=> FADH2 + Trans-Octadec-2-enoyl-CoA | cytosol | - | - | -
CTECOAI8: 3-cis-2-trans-enoyl-CoA isomerase | Octadecenoyl-CoA (n-C18:1CoA) <=> Trans-Octadec-2-enoyl-CoA | cytosol | 5.3.3.8 | WP_080146893.1 | -
CTECOAI7: 3-cis-2-trans-enoyl-CoA isomerase | Hexadecenoyl-CoA (n-C16:1CoA) <=> Trans-Hexadec-2-enoyl-CoA | cytosol | 5.3.3.8 | WP_080146893.1 | -
ECOAH7: 3-hydroxyacyl-CoA dehydratase (3-hydroxyhexadecanoyl-CoA) | (S)-3-Hydroxyhexadecanoyl-CoA <=> H2O + Trans-Hexadec-2-enoyl-CoA | cytosol | 4.2.1.74 | - | -
HACD7i: 3-hydroxyacyl-CoA dehydrogenase (3-oxohexadecanoyl-CoA) | (S)-3-Hydroxyhexadecanoyl-CoA + NAD+ => 3-Oxohexadecanoyl-CoA + H+ + NADH | cytosol | 1.1.1.35 | WP_080146893.1 | -
HACD4: 3-hydroxyacyl-CoA dehydrogenase (3-oxodecanoyl-CoA) | 3-Oxodecanoyl-CoA + H+ + NADH <=> (S)-3-Hydroxydecanoyl-CoA + NAD+ | cytosol | 1.1.1.35 | - | -
HACD4i: 3-hydroxyacyl-CoA dehydrogenase (3-oxodecanoyl-CoA) | (S)-3-Hydroxydecanoyl-CoA + NAD+ => 3-Oxodecanoyl-CoA + H+ + NADH | cytosol | 1.1.1.35 | WP_080146893.1 | -
HACD5: 3-hydroxyacyl-CoA dehydrogenase (3-oxododecanoyl-CoA) | 3-Oxododecanoyl-CoA + H+ + NADH <=> (S)-3-Hydroxydodecanoyl-CoA + NAD+ | cytosol | 1.1.1.35 | - | -
HACD5i: 3-hydroxyacyl-CoA dehydrogenase (3-oxododecanoyl-CoA) | (S)-3-Hydroxydodecanoyl-CoA + NAD+ => 3-Oxododecanoyl-CoA + H+ + NADH | cytosol | 1.1.1.35 | WP_080146893.1 | -
HACD6: 3-hydroxyacyl-CoA dehydrogenase (3-oxotetradecanoyl-CoA) | 3-Oxotetradecanoyl-CoA + H+ + NADH <=> (S)-3-Hydroxytetradecanoyl-CoA + NAD+ | cytosol | 1.1.1.35 | - | -
HACD6i: 3-hydroxyacyl-CoA dehydrogenase (3-oxotetradecanoyl-CoA) | (S)-3-Hydroxytetradecanoyl-CoA + NAD+ => 3-Oxotetradecanoyl-CoA + H+ + NADH | cytosol | 1.1.1.35 | WP_080146893.1 | -
HACD8: 3-hydroxyacyl-CoA dehydrogenase (3-oxooctadecanoyl-CoA), peroxisomal | 3-Oxooctadecanoyl-CoA + H+ + NADH <=> (S)-3-Hydroxyoctadecanoyl-CoA + NAD+ | cytosol | 1.1.1.35 | - | -
HACD8i: 3-hydroxyacyl-CoA dehydrogenase (3-oxooctadecanoyl-CoA) | (S)-3-Hydroxyoctadecanoyl-CoA + NAD+ => 3-Oxooctadecanoyl-CoA + H+ + NADH | cytosol | 1.1.1.35 | WP_080146893.1 | -

Genes: WP_080145917.1, WP_080146341.1, WP_080146343.1, WP_080146344.1, WP_080146345.1, WP_080146335.1, WP_080146293.1, WP_080146893.1, WP_080146340.1, WP_080146338.1